FMN biosynthesis in Clostridium estertheticum

Class: Cofactor biosynthesis. Proteins placed by automatic annotation (unreviewed entries).

Sub-pathway: FMN from riboflavin (ATP route)
Step 1 of 1: riboflavin kinase (EC 2.7.1.26); FAD synthase (EC 2.7.7.2). Genes: A7L45_12945 (A0A1J0GIZ6)
  riboflavin + ATP = FMN + ADP + H(+) [RHEA:14357]
  FMN + ATP + H(+) = FAD + diphosphate [RHEA:17237]
